guanine and guanosine salvage II in Candidatus Scatosoma pullistercoris
Subsystem of SRR22360832_bin.23 (ParkinsonLab/Chicken_microbiome), a genome-scale metabolic model of Candidatus Scatosoma pullistercoris. It holds 12 reactions and 1 gene.

- H2O + Adenosine => D-Ribose + Adenine in the cytosol. Adenosine ribohydrolase (EC 3.2.2.1), encoded by k141_34094_5901_4795. KEGG R01245; MetaNetX MNXR95459.
- H2O + Xanthosine <=> D-Ribose + XAN in the cytosol. Xanthosine ribohydrolase (EC 3.2.2.1), encoded by k141_34094_5901_4795. KEGG R02143; MetaNetX MNXR105245.
- H2O + Nebularine <=> D-Ribose + Purine in the cytosol. N-D-ribosylpurine ribohydrolase (EC 3.2.2.1), encoded by k141_34094_5901_4795. KEGG R02341; MetaNetX MNXR107451.
- H2O + Nebularine <=> Purine + beta-D-Ribofuranose in the cytosol. N-D-ribosylpurine ribohydrolase (EC 3.2.2.1), encoded by k141_34094_5901_4795.
- H2O + Adenosine <=> Adenine + beta-D-Ribofuranose in the cytosol. Adenosine ribohydrolase (EC 3.2.2.1), encoded by k141_34094_5901_4795.
- H2O + Guanosine <=> Guanine + beta-D-Ribofuranose in the cytosol. Guanosine ribohydrolase (EC 3.2.2.1), encoded by k141_34094_5901_4795.
- H2O + Inosine <=> HYXN + beta-D-Ribofuranose in the cytosol. Inosine ribohydrolase (EC 3.2.2.1), encoded by k141_34094_5901_4795.
- H2O + Xanthosine <=> XAN + beta-D-Ribofuranose in the cytosol. Xanthosine ribohydrolase (EC 3.2.2.1), encoded by k141_34094_5901_4795.
- H2O + N-Ribosylnicotinamide => H+ + D-Ribose + Nicotinamide in the cytosol. N-Ribosylnicotinamide ribohydrolase (EC 3.2.2.1), encoded by k141_34094_5901_4795. KEGG R01273; MetaNetX MNXR106899.
- H2O + Guanosine => D-Ribose + Guanine in the cytosol. Guanosine ribohydrolase (EC 3.2.2.1), encoded by k141_34094_5901_4795. KEGG R01677; MetaNetX MNXR100392.
- H2O + Inosine => D-Ribose + HYXN in the cytosol. Inosine ribohydrolase (EC 3.2.2.1), encoded by k141_34094_5901_4795. KEGG R01770; MetaNetX MNXR100844.
- H2O + N-Ribosylnicotinamide => H+ + Nicotinamide + beta-D-Ribofuranose in the cytosol. N-ribosylnicotinamide ribohydrolase (EC 3.2.2.1), encoded by k141_34094_5901_4795.